# Pathways of neurodegeneration - multiple diseases - Macaca mulatta (rhesus monkey) (part 1 of 2)
KEGG pathway mcc05022
Organism: Macaca mulatta (rhesus monkey) (Eukaryotes > Animals > Mammals > Primates)
Projected from a reference pathway through KEGG orthologs, so not all of it need apply to this organism.
Class: Human Diseases > Neurodegenerative disease

Neurodegeneration is generally defined as progressive, irreversible loss of neurons, which may affect either the peripheral or central nervous system (CNS). Neurodegenerative diseases (NDs) include highly debilitating illnesses, such as Alzheimer (AD), Parkinson disease (PD), amyotrophic lateral sclerosis, Huntington disease, spinocerebellar ataxias, and prion diseases (PrD). The hallmark event, which is thought to be at the root of these diseases, is the progressive accumulation of misfolded protein aggregates. Major basic processes include abnormal protein dynamics due to deficiency of the ubiquitin-proteosome-autophagy system, oxidative stress and free radical formation, endoplasmic reticulum stress, mitochondrial dysfunction and (secondary) disruptions of axonal transport.

## Interactions and regulation (reference wiring, genes placed by orthology)
* Protein binds UBA52 group (UBA52, RPS27A, UBB, UBC, 704498 [RP-L40e], 708161 [RP-L40e]).
* PRNP inhibits the complex of PSMA6 group (PSMA6, PSMA2, PSMA4, PSMA8, PSMA7, PSMA5, PSMA1, PSMA3, PSMB6, PSMB7, PSMB3, PSMB2, PSMB5, PSMB1, PSMB4, 699631 [PSMA6]) + PSMC2 group (PSMC2, PSMC1, PSMC4, PSMC6, PSMC3, PSMC5, PSMD2, PSMD1, PSMD3, PSMD9, PSMD12, PSMD11, PSMD6, PSMD7, PSMD13, PSMD4, PSMD14, PSMD8, ADRM1, SEM1, 693577 [PSMC6]).
* SOD1/693966 [SOD1] inhibits the complex of PSMA6 group + PSMC2 group.
* SNCA inhibits the complex of PSMA6 group + PSMC2 group.
* Amyloid beta protein 40/Amyloid beta protein 42 inhibits the complex of PSMA6 group + PSMC2 group.
* HTT inhibits the complex of PSMA6 group + PSMC2 group.
* TARDBP indirectly activates PSMA6 group.
* Amyloid beta protein 40/Amyloid beta protein 42 activates CHRM1/CHRM3/CHRM5 and GRIN1 group (GRIN1, GRIN2A, GRIN2B, GRIN2C, GRIN2D).
* Amyloid beta protein 40/Amyloid beta protein 42 indirectly activates GRM5.
* CHRM1/CHRM3/CHRM5 activates GNAQ.
* GNAQ activates PLCB2 group (PLCB2, PLCB3, PLCB1, PLCB4, PLCG1).
* PLCB2 group activates Diacylglycerol and D-myo-Inositol 1,4,5-trisphosphate.
* Diacylglycerol activates PRKCA/PRKCB/PRKCG.
* PRKCA/PRKCB/PRKCG inhibits TRPC3.
* D-myo-Inositol 1,4,5-trisphosphate activates ITPR1/ITPR2/ITPR3.
* GRM5 activates GNAQ.
* Acetylcholine activates CHRM1/CHRM3/CHRM5.
* SPTBN2 inhibits GRM1 by phosphorylation.
* GRM1 activates GNAQ.
* UBE2L3/UBE2L6 binds UBA52 group.
* PRNP indirectly activates GRIN1 group.
* PSEN1/PSEN2 activates ITPR1/ITPR2/ITPR3 and RYR1/RYR2/RYR3.
* VAPB inhibits ATF6.
* ATF6 induces expression of DDIT3, HSPA5 and XBP1.
* UBA1/UBA7 binds UBA52 group.
* L-Glutamate activates GRM5, GRIN1 group and GRIA1 group (GRIA1, GRIA2, GRIA3, GRIA4).
* PDYN activates GRIN1 group.
* HTT has lost its interaction with DLG4.
* DLG4 activates GRIN1 group.
* PRKN activates PLCB2 group.
* HTT activates ITPR1/ITPR2/ITPR3.
* ATXN2L group (ATXN2L, ATXN2, ATXN3, 114674839 [ATXN3], 711119 [ATXN3]) activates ITPR1/ITPR2/ITPR3.
* Calcium cation activates CALML4 group (CALML4, CALM1, CALML6, CALML5, CALM2, CALM3, CALML3, 706351 [CALM], 717686 [CALM]).
* CALML4 group activates PPP3CB group (PPP3CB, PPP3CC, PPP3CA, PPP3R1, PPP3R2, CHP2, CHP1).
* PPP3CB group activates BAD by dephosphorylation.
* BAD indirectly activates CYCS group (CYCS, 106995399 [CYC], 698225 [CYC], 699951 [CYC], 701246 [CYC], 702488 [CYC], 705449 [CYC], 711309 [CYC], 712148 [CYC], 716056 [CYC]).
* CYCS group activates CASP9.
* CASP9 activates CASP3.
* SOD1/693966 [SOD1] inhibits HSPA5.
* HSPA5 inhibits ATF6, ERN1 and EIF2AK3.
* ERN1 activates XBP1 and TRAF2.
* TRAF2 activates MAP3K5 and CASP12.
* MAP3K5 activates MAP2K7.
* MAP2K7 activates MAPK10/MAPK8/MAPK9 by phosphorylation.
* XBP1 induces expression of DDIT3.
* EIF2AK3 activates EIF2S1.
* EIF2S1 activates ATF4.
* ATF4 induces expression of DDIT3.
* SNCA inhibits HSPA5.
* Amyloid beta protein 40/Amyloid beta protein 42 activates CACNA1B group (CACNA1B, CACNA1C, CACNA1D, CACNA1F, CACNA1S), CHRNA7 and FAS.
* FAS activates FADD.
* FADD activates CASP8.
* CASP8 activates BID.
* BID activates BAX and BAK1/114675515 [BAK].
* PRNP inhibits CACNA1B group.
* HTT inhibits STX1A.
* STX1A inhibits CACNA1B group.
* PRNP inhibits HSPA5.
* HTT activates MAP3K10.
* MAP3K10 activates MAP2K7 by phosphorylation.
* Rotenone inhibits ND1 group (ND1, ND2, ND3, ND4, ND4L, ND5, ND6, NDUFV1, NDUFV2, NDUFV3, NDUFA1, NDUFA2, NDUFA3, COXFA4, COXFA4L2, NDUFA5, NDUFA6, NDUFA7, NDUFA8, NDUFA9, NDUFA10, NDUFAB1, NDUFA11, NDUFA12, NDUFA13, NDUFB1, NDUFB2, NDUFB3, NDUFB4, NDUFB5, NDUFB6, NDUFB7, NDUFB8, NDUFB9, NDUFB10, NDUFB11, NDUFS1, NDUFS2, NDUFS3, NDUFS4, NDUFS5, NDUFS6, NDUFS7, NDUFS8, NDUFC1, NDUFC2, 705004 [NDUFA3], 114669899 [NDUFA4], 114671531 [NDUFA4], 694520 [NDUFA5], 695066 [NDUFA5], 114675522 [NDUFB3], 694795 [NDUFB3], 107000976 [NDUFB11], 721639 [NDUFS2], 693506 [NDUFS5]).
* FASLG activates FAS.
* 1-Methyl-4-phenylpyridinium inhibits ND1 group.
* PINK1 inhibits ND1 group.
* SNCA inhibits ND1 group.
* TARDBP inhibits ND1 group.
* LRRK2 indirectly activates CYCS group.
* HTT has lost its interaction with the complex of HIP1 + IFT57 + CASP8.
* The complex of HIP1 + IFT57 + CASP8 activates CASP3.
* CASP12 activates CASP3.
* Maneb inhibits UQCRFS1 group (UQCRFS1, CYTB, CYC1, UQCRC1, UQCRC2, UQCRH, UQCRB, UQCRQ, UQCR10, UQCR11, 705178 [UQCRFS1]).
* SOD1/693966 [SOD1] inhibits VDAC1 and TOMM40L/TOMM40/114675319 [TOM40].
* SOD1/693966 [SOD1] indirectly activates Superoxide/Hydrogen peroxide.
* Amyloid beta protein 40/Amyloid beta protein 42 inhibits COX3 group (COX3, COX1, COX2, COX4I1, COX4I2, COX5A, COX5B, COX6A1, COX6A2, COX6B2, COX6B1, COX6C, COX7A1, COX7A2L, COX7A2, COX7B2, COX7B, COX7C, COX8C, COX8A, 697409 [COX5A], 701661 [COX5B], 710274 [COX5B], 100424587 [COX6C], 106994954 [COX6C], 703685 [COX6C], 106992283 [COX7A], 114674848 [COX7A], 100423866 [COX7C], 114671073 [COX7C], 114673956 [COX7C], 114677410 [COX7C], 114678228 [COX7C], 114678786 [COX7C], 114679364 [COX7C], 114679428 [COX7C], 114680400 [COX7C], 106993150 [COX8]).
* HTT inhibits SDHA group (SDHA, SDHB, SDHC, SDHD, 723069 [SDHA], 701966 [SDHC], 702309 [SDHC], 704336 [SDHC]) and UQCRFS1 group.
* BCL2 inhibits VDAC1.
* HTRA2 inhibits CYCS group.
* TRAP1 inhibits CYCS group.
* APAF1 activates CASP9.
* PINK1 has lost its interaction with PRKN.
* PRKN has lost its interaction with MFN1/MFN2.
* Amyloid beta protein 40/Amyloid beta protein 42 activates PPID.
* Amyloid beta protein 40/Amyloid beta protein 42 inhibits HSD17B10.
* HSD17B10 activates VDAC1 group (VDAC1, SLC25A5, SLC25A4, SLC25A31, PPIF, VDAC2, VDAC3, 719811 [SLC25A4S]).
* VDAC1 group indirectly activates CYCS group.
* PPID activates VDAC1 group.
* PARK7 has lost its interaction with BCL2L1.
* BCL2L1 has lost its interaction with BAX.
* BAX indirectly activates CYCS group.
* PRKN has lost its interaction with BAX.
* TNF activates TNFRSF1A/TNFRSF1B.
* TNFRSF1A/TNFRSF1B activates DAXX.
* DAXX activates MAP3K5.
* MAP3K5 activates MAP2K3 and MAP2K6 by phosphorylation.
* MAP2K3 activates MAPK12 group (MAPK12, MAPK11, MAPK14, MAPK13) by phosphorylation.
* MAP2K6 activates MAPK12 group by phosphorylation.
* OPTN has lost its interaction with MAP1LC3B group (MAP1LC3B, MAP1LC3C, MAP1LC3A, 697790 [MAP1LC]).
* NEFL inhibits KIF5C group (KIF5C, KIF5B, KIF5A, KLC1, KLC4, KLC3, KLC2).
* The complex of TBK1 + TANK activates SMCR8 by phosphorylation.
* The complex of TBK1 + TANK has lost its interaction with SQSTM1.
* SQSTM1 has lost its interaction with MAP1LC3B group.
* RAB1A has lost its interaction with C9orf72.
* C9orf72 has lost its interaction with the complex of ULK1/ULK2 + ATG13 + ATG101.
* The complex of ULK1/ULK2 + ATG13 + ATG101 activates the complex of BECN1/BECN2 + PIK3R4 by phosphorylation.
* AMBRA1 activates BECN1/BECN2 by phosphorylation.
* HTT inhibits BECN1/BECN2.
* ATXN3/114674839 [ATXN3]/711119 [ATXN3] has lost its interaction with BECN1/BECN2.
* ALS2 has lost its interaction with RAB5A.
* ALS2 binds RAC1/695596 [RAC1].
* PSEN1 activates GSK3B.
* GSK3B inhibits KIF5C group by phosphorylation.
* NEFM inhibits KIF5C group.
* NEFH inhibits KIF5C group.
* MTOR inhibits ULK1/ULK2.
* ATG101 activates RB1CC1 by phosphorylation.
* The complex of BECN1/BECN2 + PIK3R4 + NRBF2 + PIK3C3 + ATG14 activates 1-Phosphatidyl-1D-myo-inositol 3-phosphate.
* 1-Phosphatidyl-1D-myo-inositol 3-phosphate activates WIPI2/WIPI1 and ZFYVE1.
* ATG2B/ATG2A binds WIPI2/WIPI1.
* Calcium cation activates PPP3CB group and CAPN1/CAPN2.
* CAPN1/CAPN2 activates CDK5R1.
* PPP3CB group activates GSK3B.
* GSK3B activates MAPT/712421 [MAPT] by phosphorylation.
* MAPT/712421 [MAPT] inhibits TUBA1A group (TUBA1A, TUBA4A, TUBA1B, TUBA8, TUBA3E, TUBAL3, 707215 [TUBA], 710110 [TUBA]) and TUBB4B group (TUBB4B, TUBB6, TUBB, TUBB1, TUBB3, TUBB4A, TUBB2B, TUBB8, TUBB2A, 106996033 [TUBB], 708952 [TUBB], 712533 [TUBB], 720677 [TUBB], 722862 [TUBB]).
* CALML4 group activates CAMK2D group (CAMK2D, CAMK2G, CAMK2B, CAMK2A).
* CAMK2D group activates MAPT/712421 [MAPT] by phosphorylation.
* CDK5R1 activates MAPT/712421 [MAPT] by phosphorylation.
* PRNP activates GSK3B and CSNK2A2/CSNK2A1/CSNK2B.
* CSNK2A2/CSNK2A1/CSNK2B inhibits KIF5C group by phosphorylation.
* HTT activates MAPK10/MAPK8/MAPK9.
* MAPK10/MAPK8/MAPK9 inhibits KIF5C group by phosphorylation.
* FZD7 group (FZD7, FZD1, FZD2, FZD3, FZD4, FZD8, FZD5, FZD6, FZD9, FZD10) activates DVL3/DVL1/DVL2.
* DVL3/DVL1/DVL2 inhibits GSK3B.
* GSK3B inhibits CTNNB1 by phosphorylation.
* CDK5 activates MAPT/712421 [MAPT] by phosphorylation.
* SOD1/693966 [SOD1] inhibits DNAH6 group (DNAH6, DNAH7, DNAH3, DNAH1, DNAH12, DNAH14, DNAH10, DNAH11, DNAH17, DNAH5, DNAH8, DNAH2, DNAH9, DNALI1, DNAI1, DNAI2, DNAL1, DNAL4).
* Amyloid beta protein 40/Amyloid beta protein 42 activates AGER.
* Amyloid beta protein 40/Amyloid beta protein 42 indirectly activates DKK2/DKK1/DKK4.
* DKK2/DKK1/DKK4 inhibits WNT1 group (WNT1, WNT2, WNT2B, WNT3A, WNT3, WNT4, WNT5A, WNT5B, WNT6, WNT7A, WNT7B, WNT8B, WNT8A, WNT9A, WNT9B, WNT10A, WNT10B, WNT11, WNT16).
* WNT1 group activates the complex of LRP6/LRP5 + FZD7 group.
* AGER activates HRAS/KRAS/NRAS and NOX1/CYBB/NOX4.
* NOX1/CYBB/NOX4 activates Superoxide.
* Superoxide activates RELA/NFKB1.
* RELA/NFKB1 induces expression of NOS2/114673005 [NOS2], PTGS2, TNF, IL6, IL1A/IL1B and CSF1.
* HRAS/KRAS/NRAS activates ARAF/BRAF/RAF1.
* ARAF/BRAF/RAF1 activates MAP2K1/MAP2K2 by phosphorylation.
* MAP2K1/MAP2K2 activates MAPK1/MAPK3 by phosphorylation.
* [Protein]-N(epsilon)-(carboxymethyl)lysine/[Protein]-N(epsilon)-(carboxyethyl)lysine/[Protein]-pyrraline activates AGER.

## Genes
* WNT2 (704991): protein Wnt-2 precursor [K00182]
* WNT2B (705773): protein Wnt-2b [K00182]
* SDHA (708018): succinate dehydrogenase [ubiquinone] flavoprotein subunit, mitochondrial [K00234; EC 1.3.5.1]
* 723069: LOW QUALITY PROTEIN: succinate dehydrogenase [ubiquinone] flavoprotein subunit, mitochondrial-like [K00234; EC 1.3.5.1]
* SDHB (699810): succinate dehydrogenase [ubiquinone] iron-sulfur subunit, mitochondrial [K00235; EC 1.3.5.1]
* 701966: succinate dehydrogenase (ubiquinone) cytochrome b560 subunit [K00236]
* 702309: succinate dehydrogenase (ubiquinone) cytochrome b560 subunit [K00236]
* 704336: succinate dehydrogenase (ubiquinone) cytochrome b560 subunit [K00236]
* SDHC (719978): succinate dehydrogenase cytochrome b560 subunit, mitochondrial [K00236]
* SDHD (106992278): succinate dehydrogenase [ubiquinone] cytochrome b small subunit, mitochondrial isoform X1 [K00237]
* SDHD (711326): succinate dehydrogenase complex, subunit D, integral membrane protein [K00237]
* WNT3A (696200): protein Wnt-3a [K00312]
* WNT3 (716909): proto-oncogene Wnt-3 [K00312]
* WNT4 (707864): protein Wnt-4 isoform X1 [K00408]
* UQCRFS1 (700087): cytochrome b-c1 complex subunit Rieske, mitochondrial [K00411; EC 7.1.1.8]
* 705178: cytochrome b-c1 complex subunit Rieske, mitochondrial [K00411; EC 7.1.1.8]
* CYTB (2846625): cytochrome b [K00412]
* CYC1 (700518): cytochrome c1, heme protein, mitochondrial [K00413]
* UQCRC1 (677864): cytochrome b-c1 complex subunit 1, mitochondrial [K00414]
* UQCRC2 (697967): cytochrome b-c1 complex subunit 2, mitochondrial [K00415]
* UQCRH (707968): cytochrome b-c1 complex subunit 6, mitochondrial [K00416]
* UQCRB (701223): ubiquinol-cytochrome c reductase subunit 7 [K00417]
* UQCRQ (708950): ubiquinol-cytochrome c reductase, complex III subunit VII, 9.5kDa [K00418]
* UQCR10 (720636): ubiquinol-cytochrome c reductase subunit 9 [K00419]
* UQCR11 (708396): ubiquinol-cytochrome c reductase, 6.4kDa subunit [K00420]
* GPX6 (100286832): glutathione peroxidase 6 precursor [K00432; EC 1.11.1.9]
* GPX8 (705965): probable glutathione peroxidase 8 isoform X2 [K00432; EC 1.11.1.9]
* GPX1 (706732): glutathione peroxidase 1 [K00432; EC 1.11.1.9]
* GPX5 (708014): epididymal secretory glutathione peroxidase precursor [K00432; EC 1.11.1.9]
* GPX2 (708429): glutathione peroxidase 2 [K00432; EC 1.11.1.9]
* GPX3 (713057): glutathione peroxidase 3 precursor [K00432; EC 1.11.1.9]
* GPX7 (715474): glutathione peroxidase 7 precursor [K00432; EC 1.11.1.9]
* WNT5A (705692): protein Wnt-5a isoform X2 [K00444]
* WNT5B (721685): protein Wnt-5b [K00444]
* WNT6 (700573): protein Wnt-6 isoform X1 [K00445]
* WNT7A (693419): protein Wnt-7a [K00572]
* WNT7B (713864): protein Wnt-7b isoform X2 [K00572]
* WNT8B (710242): protein Wnt-8b [K00714]
* WNT8A (713764): protein Wnt-8a [K00714]
* PIK3C3 (693918): phosphatidylinositol 3-kinase catalytic subunit type 3 [K00914; EC 2.7.1.137]
* WNT9A (696326): protein Wnt-9a isoform X1 [K01064]
* WNT9B (716877): protein Wnt-9b [K01064]
* PLCG1 (697069): 1-phosphatidylinositol 4,5-bisphosphate phosphodiesterase gamma-1 isoform X1 [K01116; EC 3.1.4.11]
* WNT10A (700692): protein Wnt-10a [K01357]
* WNT10B (708906): protein Wnt-10b precursor [K01357]
* CAPN1 (716618): calpain-1 catalytic subunit [K01367; EC 3.4.22.52]
* WNT11 (696845): protein Wnt-11 isoform X2 [K01384]
* WNT16 (694069): protein Wnt-16 isoform X1 [K01558]
* APAF1 (694164): apoptotic protease-activating factor 1 [K02084]
* APC (693443): adenomatous polyposis coli protein isoform X1 [K02085]
* APC2 (707345): adenomatous polyposis coli protein 2 isoform X1 [K02085]
* CDK5 (714445): cyclin-dependent-like kinase 5 [K02090; EC 2.7.11.22]
* CTNNB1 (574265): catenin beta-1 [K02105]
* ATP8 (2846623): ATP synthase F0 subunit 8 [K02125]
* ATP6 (2846629): ATP synthase F0 subunit 6 [K02126]
* ATP5PB (704072): ATP synthase F(0) complex subunit B1, mitochondrial [K02127]
* 694260: F-type H+-transporting ATPase subunit c [K02128]
* 696144: F-type H+-transporting ATPase subunit c [K02128]
* ATP5MC1 (697950): ATP synthase F(0) complex subunit C1, mitochondrial [K02128]
* 700815: F-type H+-transporting ATPase subunit c [K02128]
* ATP5MC3 (702893): ATP synthase F(0) complex subunit C3, mitochondrial [K02128]
* ATP5MC2 (703751): ATP synthase F(0) complex subunit C2, mitochondrial isoform X1 [K02128]
* 706691: F-type H+-transporting ATPase subunit c [K02128]
* 707476: F-type H+-transporting ATPase subunit c [K02128]
* 711417: F-type H+-transporting ATPase subunit c [K02128]
* ATP5PF (708411): ATP synthase-coupling factor 6, mitochondrial [K02131]
* ATP5F1A (701389): ATP synthase subunit alpha, mitochondrial [K02132]
* ATP5F1B (713284): ATP synthase subunit beta, mitochondrial [K02133; EC 7.1.2.2]
* ATP5F1D (705944): ATP synthase subunit delta, mitochondrial [K02134]
* ATP5F1E (574260): ATP synthase subunit epsilon, mitochondrial [K02135]
* ATP5F1C (713768): ATP synthase subunit gamma, mitochondrial isoform X1 [K02136]
* ATP5PO (698480): ATP synthase subunit O, mitochondrial [K02137]
* 699117: F-type H+-transporting ATPase subunit d [K02138]
* ATP5PD (700338): ATP synthase subunit d, mitochondrial [K02138]
* AXIN1 (100424087): axin-1 isoform X1 [K02157]
* BAD (717740): bcl2-associated agonist of cell death [K02158]
* BAX (718948): apoptosis regulator BAX [K02159]
* BCL2 (707407): apoptosis regulator Bcl-2 [K02161]
* DKK2 (694869): dickkopf-related protein 2 [K02165]
* DKK1 (702997): dickkopf-related protein 1 precursor [K02165]
* DKK4 (705011): dickkopf-related protein 4 [K02165]
* CALML4 (693753): LOW QUALITY PROTEIN: calmodulin-like protein 4 [K02183]
* CALM1 (698552): calmodulin-1 isoform X1 [K02183]
* CALML6 (703514): calmodulin-like protein 6 isoform X1 [K02183]
* 706351: calmodulin-like [K02183]
* CALML5 (712159): calmodulin-like protein 5 [K02183]
* CALM2 (715270): calmodulin-2 [K02183]
* CALM3 (716584): calmodulin-3 isoform X1 [K02183]
* 717686: calmodulin [K02183]
* CALML3 (722513): calmodulin-like protein 3 [K02183]
* CASP3 (694473): caspase-3 [K02187; EC 3.4.22.56]
* FZD2 (712381): frizzled-2 [K02235]
* COX1 (2846624): cytochrome c oxidase subunit I [K02256; EC 7.1.1.9]
* COX2 (2846628): cytochrome c oxidase subunit II [K02261]
* COX3 (2846633): cytochrome c oxidase subunit III [K02262]
* COX4I1 (693811): cytochrome c oxidase subunit 4 isoform 1, mitochondrial [K02263]
* COX4I2 (713095): cytochrome c oxidase subunit 4 isoform 2, mitochondrial [K02263]
* COX5A (692061): cytochrome c oxidase subunit 5A, mitochondrial precursor [K02264]
* 697409: cytochrome c oxidase subunit 5a [K02264]
* 701661: cytochrome c oxidase subunit 5b [K02265]
* COX5B (707227): cytochrome c oxidase subunit 5b [K02265]
* 710274: cytochrome c oxidase subunit 5b [K02265]
* COX6A1 (696956): cytochrome c oxidase subunit 6a [K02266]
* COX6A2 (713995): cytochrome c oxidase subunit 6A2, mitochondrial [K02266]
* COX6B2 (100425382): cytochrome c oxidase subunit 6B2 [K02267]
* COX6B1 (692062): cytochrome c oxidase subunit 6B1 [K02267]
* 100424587: cytochrome c oxidase subunit 6c [K02268]
* COX6C (100428417): cytochrome c oxidase subunit 6C [K02268]
* 106994954: cytochrome c oxidase subunit 6c [K02268]
* 703685: cytochrome c oxidase subunit 6c [K02268]
* 106992283: cytochrome c oxidase subunit 7a [K02270]
* 114674848: cytochrome c oxidase subunit 7a [K02270]
* COX7A1 (692060): cytochrome c oxidase subunit 7AH [K02270]
* COX7A2L (712764): cytochrome c oxidase subunit 7A-related protein, mitochondrial [K02270]
* COX7A2 (717879): cytochrome c oxidase subunit 7a [K02270]
* COX7B2 (100428437): cytochrome c oxidase subunit 7B2, mitochondrial [K02271]
* COX7B (706099): cytochrome c oxidase subunit 7B, mitochondrial [K02271]
* 100423866: cytochrome c oxidase subunit 7c [K02272]
* COX7C (100429280): cytochrome c oxidase subunit 7C, mitochondrial [K02272]
* COX7C (106998836): cytochrome c oxidase subunit 7c [K02272]
* 114671073: cytochrome c oxidase subunit 7c [K02272]
* 114673956: cytochrome c oxidase subunit 7c [K02272]
* 114677410: cytochrome c oxidase subunit 7c [K02272]
* 114678228: cytochrome c oxidase subunit 7c [K02272]
* 114678786: cytochrome c oxidase subunit 7c [K02272]
* 114679364: cytochrome c oxidase subunit 7c [K02272]
* 114679428: cytochrome c oxidase subunit 7c [K02272]
* 114680400: cytochrome c oxidase subunit 7c [K02272]
* 106993150: cytochrome c oxidase subunit 8 [K02273]
* COX8C (106996000): cytochrome c oxidase subunit 8 [K02273]
* COX8A (718007): cytochrome c oxidase subunit 8A, mitochondrial [K02273]
* DAXX (717590): death domain-associated protein 6 isoform X1 [K02308]
* FZD3 (713839): frizzled-3 precursor [K02329]
* DVL3 (100423838): segment polarity protein dishevelled homolog DVL-3 isoform X1 [K02353]
* DVL1 (705864): segment polarity protein dishevelled homolog DVL-1 isoform X1 [K02353]
* DVL2 (714381): segment polarity protein dishevelled homolog DVL-2 [K02353]
* FZD4 (704754): frizzled-4 precursor [K02354]
* FADD (708606): FAS-associated death domain protein [K02373]
* FZD8 (708368): frizzled-8 [K02375]
* FZD5 (710796): frizzled-5 [K02375]
* FZD6 (694625): frizzled-6 precursor [K02376]
* FZD7 (703064): frizzled-7 [K02432]
* FZD1 (703942): frizzled-1 [K02432]
* NFKB1 (710324): nuclear factor NF-kappa-B p105 subunit [K02580]
* PRKCA (718412): protein kinase C alpha type [K02677; EC 2.7.11.13]
* PSMA1 (701029): proteasome subunit alpha type-1 [K02725; EC 3.4.25.1]
* PSMA2 (701683): proteasome subunit alpha type-2 [K02726; EC 3.4.25.1]
* PSMA3 (700251): proteasome subunit alpha type-3 [K02727; EC 3.4.25.1]
* PSMA4 (710417): proteasome subunit alpha type-4 [K02728; EC 3.4.25.1]
* PSMA5 (698435): proteasome subunit alpha type-5 [K02729; EC 3.4.25.1]
* PSMA6 (695113): proteasome subunit alpha type-6 [K02730; EC 3.4.25.1]
* 699631: LOW QUALITY PROTEIN: proteasome subunit alpha type-6 [K02730; EC 3.4.25.1]
* PSMA8 (710075): proteasome subunit alpha-type 8 isoform X1 [K02731; EC 3.4.25.1]
* PSMA7 (720175): proteasome subunit alpha type-7 [K02731; EC 3.4.25.1]
* PSMB1 (696133): proteasome subunit beta type-1 [K02732; EC 3.4.25.1]
* PSMB2 (712193): proteasome subunit beta type-2 [K02734; EC 3.4.25.1]
* PSMB3 (694318): proteasome subunit beta type-3 [K02735; EC 3.4.25.1]
* PSMB4 (710734): proteasome subunit beta type-4 [K02736; EC 3.4.25.1]
* PSMB5 (677719): proteasome subunit beta type-5 [K02737; EC 3.4.25.1]
* PSMB6 (710028): proteasome subunit beta type-6 [K02738; EC 3.4.25.1]
* PSMB7 (694567): proteasome subunit beta type-7 [K02739; EC 3.4.25.1]
* HRAS (698830): GTPase HRas [K02833]
* FZD9 (716392): frizzled-9 [K02842]
* FZD10 (717812): frizzled-10 [K02842]
* 704498: ubiquitin [K02927]
* 708161: ubiquitin-like isoform X2 [K02927]
* UBA52 (720243): ubiquitin-60S ribosomal protein L40 [K02927]
* RPS27A (106992282): ubiquitin-40S ribosomal protein S27a [K02977]
* RPS27A (718909): 40S ribosomal protein S27a [K02977]
* PSMD2 (705035): 26S proteasome non-ATPase regulatory subunit 2 [K03028]
* PSMD4 (100192390): 26S proteasome non-ATPase regulatory subunit 4 [K03029]
* PSMD14 (701063): 26S proteasome non-ATPase regulatory subunit 14 [K03030]
* PSMD8 (721897): 26S proteasome non-ATPase regulatory subunit 8 [K03031]
* PSMD1 (711724): 26S proteasome non-ATPase regulatory subunit 1 [K03032]
* PSMD3 (698712): 26S proteasome non-ATPase regulatory subunit 3 [K03033]
* PSMD12 (718756): 26S proteasome non-ATPase regulatory subunit 12 [K03035]
* PSMD11 (717953): 26S proteasome non-ATPase regulatory subunit 11 [K03036]
* PSMD6 (698601): 26S proteasome non-ATPase regulatory subunit 6 [K03037]
* PSMD7 (705581): 26S proteasome non-ATPase regulatory subunit 7 [K03038]
* PSMD13 (696966): 26S proteasome non-ATPase regulatory subunit 13 [K03039]
* PSMC2 (722117): 26S proteasome regulatory subunit 7 [K03061]
* PSMC1 (697799): proteasome (prosome, macropain) 26S subunit, ATPase, 1 [K03062]
* PSMC4 (699847): 26S protease regulatory subunit 6B [K03063]
* 693577: 26S proteasome regulatory subunit T4 [K03064]
* PSMC6 (710822): 26S proteasome regulatory subunit 10B isoform X2 [K03064]
* PSMC3 (713356): 26S proteasome regulatory subunit 6A [K03065]
* PSMC5 (717437): 26S protease regulatory subunit 8 [K03066]
* LRP6 (695843): low-density lipoprotein receptor-related protein 6 precursor [K03068]
* LRP5 (721605): low-density lipoprotein receptor-related protein 5 isoform X1 [K03068]
* FRAT1 (705609): proto-oncogene FRAT1 [K03069]
* GSK3B (713114): glycogen synthase kinase-3 beta isoform X1 [K03083; EC 2.7.11.26]
* FRAT2 (705730): GSK-3-binding protein FRAT2 [K03096]
* CSNK2A2 (712455): casein kinase II subunit alpha' isoform X1 [K03097; EC 2.7.11.1]
* CSNK2A1 (714841): casein kinase II subunit alpha [K03097; EC 2.7.11.1]
* CSNK2B (715807): casein kinase II subunit beta [K03115]
* TNF (715467): tumor necrosis factor [K03156]
* TNFRSF1A (722033): tumor necrosis factor receptor superfamily member 1A [K03158]
* TRAF2 (708391): TNF receptor-associated factor 2 [K03173; EC 2.3.2.27]
* UBA1 (706324): ubiquitin-like modifier-activating enzyme 1 isoform X1 [K03178; EC 6.2.1.45]
* WNT1 (709009): proto-oncogene Wnt-1 [K03209]
* EIF2S1 (710150): eukaryotic translation initiation factor 2 subunit 1 [K03237]
* CAT (717406): catalase [K03781; EC 1.11.1.6]
* CAPN2 (703047): calpain-2 catalytic subunit [K03853; EC 3.4.22.53]
* ND1 (2846627): NADH dehydrogenase subunit 1 [K03878; EC 7.1.1.2]
* ND2 (2846626): NADH dehydrogenase subunit 2 [K03879; EC 7.1.1.2]
* ND3 (2846622): NADH dehydrogenase subunit 3 [K03880; EC 7.1.1.2]
* ND4 (2846630): NADH dehydrogenase subunit 4 [K03881; EC 7.1.1.2]
* ND4L (2846621): NADH dehydrogenase subunit 4L [K03882; EC 7.1.1.2]
* ND5 (2846631): NADH dehydrogenase subunit 5 [K03883; EC 7.1.1.2]
* ND6 (2846632): NADH dehydrogenase subunit 6 [K03884; EC 7.1.1.2]
* NDUFS1 (706912): NADH-ubiquinone oxidoreductase 75 kDa subunit, mitochondrial isoform X1 [K03934; EC 7.1.1.2]
* NDUFS2 (719935): NADH dehydrogenase [ubiquinone] iron-sulfur protein 2, mitochondrial [K03935; EC 7.1.1.2]
* 721639: LOW QUALITY PROTEIN: NADH dehydrogenase [ubiquinone] iron-sulfur protein 2, mitochondrial-like [K03935; EC 7.1.1.2]
* NDUFS3 (713040): NADH dehydrogenase [ubiquinone] iron-sulfur protein 3, mitochondrial [K03936; EC 7.1.1.2]
* NDUFS4 (704137): NADH dehydrogenase [ubiquinone] iron-sulfur protein 4, mitochondrial isoform X2 [K03937]
* NDUFS5 (114669847): NADH dehydrogenase (ubiquinone) Fe-S protein 5 [K03938]
* 693506: NADH dehydrogenase (ubiquinone) Fe-S protein 5 [K03938]
* NDUFS5 (718553): NADH dehydrogenase [ubiquinone] iron-sulfur protein 5 [K03938]
* NDUFS6 (709426): NADH dehydrogenase [ubiquinone] iron-sulfur protein 6, mitochondrial [K03939]
